A KEGG organism pathway
Organism: Oenococcus oeni (Prokaryotes > Bacteria > Bacilli > Oenococcus)
Projected from a reference pathway through KEGG orthologs, so not all of it need apply to this organism.

Reactions
  (R)-2-Methylmalate <=> 2-Methylmaleate. (R)-2-Methylmalate <=> 2-Methylmaleate + H2O (R03896, EC 4.2.1.35). Catalysed by 3-isopropylmalate/(R)-2-methylmalate dehydratase large subunit: OEOE_1725; 3-isopropylmalate/(R)-2-methylmalate dehydratase small subunit: OEOE_1726.
  2-Methylmaleate <=> D-erythro-3-Methylmalate. 2-Methylmaleate + H2O <=> D-erythro-3-Methylmalate (R03898, EC 4.2.1.35). Catalysed by 3-isopropylmalate/(R)-2-methylmalate dehydratase large subunit: OEOE_1725; 3-isopropylmalate/(R)-2-methylmalate dehydratase small subunit: OEOE_1726.
  Pyruvate => (S)-2-Acetolactate. (S)-2-Acetolactate + CO2 <=> 2 Pyruvate (R00226, EC 2.2.1.6). Catalysed by acetolactate synthase I/II/III large subunit: OEOE_1703, OEOE_1763.
  (S)-2-Acetolactate => (R)-Acetoin. (S)-2-Acetolactate <=> (R)-Acetoin + CO2 (R02948, EC 4.1.1.5). Catalysed by acetolactate decarboxylase: OEOE_1704.

Compounds on the reference map, across all species
Pyruvate; Acetyl-CoA; L-Glutamate; 2-Oxoglutarate; Acetate; Glyoxylate; Propanoyl-CoA; 2-Oxobutanoate; cis-Aconitate; Itaconate; Itaconyl-CoA; 4-Methylene-L-glutamate; (R)-Acetoin; (3S)-Citramalyl-CoA; 4-Methylene-L-glutamine; Mesaconate; 2-Methylmaleate; trans-Aconitate; (R)-2-Methylmalate; (S)-2-Methylmalate; 2-Hydroxyglutarate; Propanoyl phosphate; L-threo-3-Methylaspartate; (S)-2-Acetolactate; L-erythro-3-Methylmalyl-CoA; 2-Methylfumaryl-CoA; L-threo-3-Methylmalate; Methyloxaloacetate; D-threo-3-Methylmalate; D-erythro-3-Methylmalate; Parapyruvate; 4-Hydroxy-4-methylglutamate; 4-Methylene-2-oxoglutarate; 4-Methyl-L-glutamate; 2-Hydroxyparaconate

The pathway described above: C5-Branched dibasic acid metabolism - Oenococcus oeni
KEGG pathway ooe00660
Class: Metabolism > Carbohydrate metabolism

Related pathways
  Glycolysis / Gluconeogenesis; Citrate cycle (TCA cycle); Alanine, aspartate and glutamate metabolism; Valine, leucine and isoleucine biosynthesis; Pyruvate metabolism; Propanoate metabolism; Nicotinate and nicotinamide metabolism
